L-tryptophan degradation via kynurenine pathway in Exiguobacterium oxidotolerans

Class: Amino-acid degradation. Proteins placed by automatic annotation (unreviewed entries).

Sub-pathway: L-kynurenine from L-tryptophan
Step 1 of 2: tryptophan 2,3-dioxygenase (EC 1.13.11.11). Genes: kynA (EXIGUO9Y_380127, A0A653IGU5)
  L-tryptophan + O2 = N-formyl-L-kynurenine [RHEA:24536]
Step 2 of 2: arylformamidase (EC 3.5.1.9). Genes: kynB (EXIGUO9Y_380128, A0A653IH58)
  N-formyl-L-kynurenine + H2O = L-kynurenine + formate + H(+) [RHEA:13009]
